Organism: Eucalyptus grandis
Source: MapMan bin assignment (PLAZA 5.0)

Genes assigned to this bin (5):
- Eucgr.L02436
- LOC104441838 (probable aminotransferase ACS10)
- Eucgr.L02435
- LOC104424327 (probable aminotransferase ACS12)
- Eucgr.C00954

MapMan bin: Enzyme classification > EC_4 lyases > EC_4.4 carbon-sulfur lyase
Identifier: 50.4.4
Parent bin: Enzyme classification > EC_4 lyases
